Glycine and Serine Metabolism in Streptomyces vietnamensis GIM4 0001
Subsystem of EMBL GEMs Streptomyces vietnamensis GIM4 0001, a genome-scale metabolic model of Streptomyces vietnamensis GIM4 0001. It holds 10 reactions and 18 genes.
The model file names no subsystems; reactions are grouped by the subsystem or pathway that their identifiers have in BiGG, VMH, KEGG or MetaCyc, so a group may be only a fragment of its pathway.

- NADP+ + D-Serine <-> 2-Aminomalonate semialdehyde + H+ + NADPH in the cytosol. D-serine dehydrogenase, encoded by WP_041133962.1.
- NADP+ + L-Serine <-> 2-Aminomalonate semialdehyde + H+ + NADPH in the cytosol. L-serine dehydrogenase (EC 1.1.1.276), encoded by WP_041127313.1 or WP_041133962.1.
- ATP + (R)-Glycerate -> D-Glycerate 2-phosphate + ADP + H+ in the cytosol. Glycerate kinase (EC 2.7.1.31), encoded by WP_041132016.1.
- 3-Phospho-D-glycerate + NAD+ -> 3-Phosphohydroxypyruvate + H+ + NADH in the cytosol. Phosphoglycerate dehydrogenase (EC 1.1.1.95), encoded by WP_041130025.1 or WP_041131378.1 or WP_041131382.1.
- 3-Phosphohydroxypyruvate + L-Glutamate -> 2-Oxoglutarate + O-Phospho-L-serine in the cytosol. Phosphoserine transaminase (EC 2.6.1.52), encoded by WP_041130589.1.
- H2O + O-Phospho-L-serine -> Phosphate + L-Serine in the cytosol. Phosphoserine phosphatase (L-serine) (EC 3.1.3.3), encoded by WP_041128549.1 or WP_041130204.1 or WP_041133966.1.
- L-Serine + 5,6,7,8-Tetrahydrofolate <-> Glycine + H2O + 5,10-Methylenetetrahydrofolate in the cytosol. Glycine hydroxymethyltransferase, reversible (EC 2.1.2.1), encoded by WP_041130865.1 or WP_041131250.1 or WP_041132994.1.
- Acetyl-CoA + Glycine <-> L-2-Amino-3-oxobutanoate + CoA in the cytosol. Glycine C-acetyltransferase (EC 2.3.1.37), encoded by WP_041127687.1.
- L-Serine -> Ammonium + Pyruvate in the cytosol. L-serine deaminase (EC 4.3.1.19), encoded by WP_041130955.1 or WP_041131348.1.
- NAD+ + L-Threonine -> L-2-Amino-3-oxobutanoate + H+ + NADH in the cytosol. L-threonine dehydrogenase (EC 1.1.1.103), encoded by WP_041127688.1 or WP_041127742.1.